Cutin, suberine and wax biosynthesis - Prunus persica (peach)
KEGG pathway pper00073
Organism: Prunus persica (peach) (Eukaryotes > Plants > Eudicots > Rose family)
Derived from the reference map by orthology, which does not show that the pathway is active here.
Class: Metabolism > Lipid metabolism

## Reactions
  Long-chain aldehyde => Alkane. Long-chain aldehyde <=> Alkane + CO (R09466, EC 4.1.99.5). Catalysed by aldehyde decarbonylase: 18787082, 18787499, 18785414, 18787644, 18786441.
  Hexadecanoic acid => 16-Hydroxypalmitate. Hexadecanoic acid + [Reduced NADPH---hemoprotein reductase] + Oxygen <=> 16-Hydroxypalmitate + [Oxidized NADPH---hemoprotein reductase] + H2O (R09451, EC 1.14.14.80, 1.14.-.-). Catalysed by fatty acid omega-hydroxylase: 18786749, 18776867; long-chain fatty acid omega-monooxygenase: 18789925.
  Feruloyl-CoA + 16-Hydroxypalmitate => 16-Feruloyloxypalmitate. Feruloyl-CoA + 16-Hydroxypalmitate <=> CoA + 16-Feruloyloxypalmitate (R09106, EC 2.3.1.188). Catalysed by omega-hydroxypalmitate O-feruloyl transferase: 18776851, 18768532, 18782195, 18771856, 18793162.
  16-Hydroxypalmitate <=> 16-Oxopalmitate (R09448, EC 1.1.-.-). Catalysed by fatty acid omega-hydroxy dehydrogenase: 18781687.
  16-Hydroxypalmitate => 10,16-Dihydroxyhexadecanoic acid. 16-Hydroxypalmitate + NADPH + Oxygen + H+ <=> 10,16-Dihydroxyhexadecanoic acid + NADP+ + H2O (R09460, EC 1.14.-.-). Catalysed by cytochrome P450 family 77 subfamily A: 18787311, 18769399.
  (9Z)-Octadecenoic acid => 18-Hydroxyoleate. (9Z)-Octadecenoic acid + [Reduced NADPH---hemoprotein reductase] + Oxygen <=> 18-Hydroxyoleate + [Oxidized NADPH---hemoprotein reductase] + H2O (R09452, EC 1.14.14.80). Catalysed by long-chain fatty acid omega-monooxygenase: 18774479; long-chain fatty acid omega-monooxygenase: 18789925.
  18-Hydroxyoleate <=> 18-Oxooleate (R09455, EC 1.1.-.-). Catalysed by fatty acid omega-hydroxy dehydrogenase: 18781687.
  18-Hydroxyoleate => 9,10-Epoxy-18-hydroxystearate. 18-Hydroxyoleate + Lipid hydroperoxide <=> 9,10-Epoxy-18-hydroxystearate + Alcohol (R09463, EC 1.11.2.3). Catalysed by peroxygenase: 18772192, 18789647, 18793097.
  Docosanoic acid => 22-Hydroxydocosanoate. Docosanoic acid + NADPH + Oxygen + H+ <=> 22-Hydroxydocosanoate + NADP+ + H2O (R09454, EC 1.14.-.-). Catalysed by fatty acid omega-hydroxylase: 18789815.
  22-Hydroxydocosanoate <=> 22-Oxodocosanoate (R09456, EC 1.1.-.-). Catalysed by fatty acid omega-hydroxy dehydrogenase: 18781687.
  (9Z)-Octadecenoic acid => 9,10-Epoxystearate. (9Z)-Octadecenoic acid + Lipid hydroperoxide <=> 9,10-Epoxystearate + Alcohol (R09462, EC 1.11.2.3). Catalysed by peroxygenase: 18772192, 18789647, 18793097.
  9,10-Epoxystearate => 9,10-Epoxy-18-hydroxystearate. 9,10-Epoxystearate + NADPH + Oxygen + H+ <=> 9,10-Epoxy-18-hydroxystearate + NADP+ + H2O (R09453, EC 1.14.-.-). Catalysed by fatty acid omega-hydroxylase: 18766385, 18768701, 18766869.
  Long-chain acyl-CoA <=> Wax ester (R09474, EC 2.3.1.20). Catalysed by diacylglycerol/phytol O-acyltransferase: 18773000, 18782762.
  Long-chain acyl-CoA => Long-chain alcohol. Long-chain acyl-CoA + 2 NADPH + 2 H+ <=> Long-chain alcohol + 2 NADP+ + CoA (R10104, EC 1.2.1.84). Catalysed by alcohol-forming fatty acyl-CoA reductase: 18773281, 18772110, 18774898, 18774003, 18769251.
